# Oropetium_20150105_20241 targets

Organism: Oropetium thomaeum
Source: PlantRegMap
Method: promoter motif matches that lie in conserved elements or pass the FunTFBS conservation filter

Targets with a functional binding site (FunTFBS) (8):
Oropetium_20150105_00064 Oropetium_20150105_03806 Oropetium_20150105_05894 Oropetium_20150105_12041 Oropetium_20150105_12212 Oropetium_20150105_13435 Oropetium_20150105_23541 Oropetium_20150105_28103

Targets with a motif in a conserved element (40):
Oropetium_20150105_00381, Oropetium_20150105_01423, Oropetium_20150105_01963, Oropetium_20150105_02019, Oropetium_20150105_02655, Oropetium_20150105_03469, Oropetium_20150105_04580, Oropetium_20150105_06341, Oropetium_20150105_06934, Oropetium_20150105_08990, Oropetium_20150105_09462, Oropetium_20150105_09689, Oropetium_20150105_10097, Oropetium_20150105_10983, Oropetium_20150105_11858, Oropetium_20150105_13791, Oropetium_20150105_14414, Oropetium_20150105_14971, Oropetium_20150105_15002, Oropetium_20150105_15628, Oropetium_20150105_16215, Oropetium_20150105_18120, Oropetium_20150105_19213, Oropetium_20150105_20247, Oropetium_20150105_20605,
Oropetium_20150105_20925, Oropetium_20150105_21431, Oropetium_20150105_21625, Oropetium_20150105_21889, Oropetium_20150105_23177, Oropetium_20150105_23658, Oropetium_20150105_24076, Oropetium_20150105_25022, Oropetium_20150105_25327, Oropetium_20150105_25452, Oropetium_20150105_26132, Oropetium_20150105_26869, Oropetium_20150105_27457, Oropetium_20150105_27830, Oropetium_20150105_28083
